# Lipopolysaccharide biosynthesis - Aquirufa lenticrescens
KEGG pathway alen00540
Organism: Aquirufa lenticrescens (Prokaryotes > Bacteria > Bacteroidota > Aquirufa)
Derived from the reference map by orthology, which does not show that the pathway is active here.
Class: Metabolism > Glycan biosynthesis and metabolism

KDO2-lipid A biosynthesis, Raetz pathway, LpxL-LpxM type (module M00060, partly present)
1. UDP-N-acetyl-alpha-D-glucosamine => UDP-3-O-(3-hydroxytetradecanoyl)-N-acetylglucosamine. (3R)-3-Hydroxytetradecanoyl-[acyl-carrier protein] + UDP-N-acetyl-alpha-D-glucosamine <=> Acyl-carrier protein + UDP-3-O-(3-hydroxytetradecanoyl)-N-acetylglucosamine (R04567, EC 2.3.1.129). Catalysed by UDP-N-acetylglucosamine acyltransferase: lpxA (G9X62_11040).
2. UDP-3-O-(3-hydroxytetradecanoyl)-N-acetylglucosamine => UDP-3-O-(3-hydroxytetradecanoyl)-D-glucosamine. UDP-3-O-(3-hydroxytetradecanoyl)-N-acetylglucosamine + H2O <=> UDP-3-O-(3-hydroxytetradecanoyl)-D-glucosamine + Acetate (R04587, EC 3.5.1.108). Catalysed by UDP-3-O-[3-hydroxymyristoyl] N-acetylglucosamine deacetylase / 3-hydroxyacyl-[acyl-carrier-protein] dehydratase: G9X62_11035.
3. UDP-3-O-(3-hydroxytetradecanoyl)-D-glucosamine => UDP-2,3-bis(3-hydroxytetradecanoyl)glucosamine. UDP-3-O-(3-hydroxytetradecanoyl)-D-glucosamine + (3R)-3-Hydroxytetradecanoyl-[acyl-carrier protein] <=> UDP-2,3-bis(3-hydroxytetradecanoyl)glucosamine + Acyl-carrier protein (R04550, EC 2.3.1.191). Catalysed by UDP-3-O-[3-hydroxymyristoyl] glucosamine N-acyltransferase: lpxD (G9X62_11030).
4. UDP-2,3-bis(3-hydroxytetradecanoyl)glucosamine => Lipid X. UDP-2,3-bis(3-hydroxytetradecanoyl)glucosamine + H2O <=> UMP + Lipid X (R04549, EC 3.6.1.54). Catalysed by UDP-2,3-diacylglucosamine hydrolase: G9X62_00915.
5. UDP-2,3-bis(3-hydroxytetradecanoyl)glucosamine + Lipid X => Lipid A disaccharide. UDP-2,3-bis(3-hydroxytetradecanoyl)glucosamine + Lipid X <=> UDP + Lipid A disaccharide (R04606, EC 2.4.1.182). Catalysed by lipid-A-disaccharide synthase: lpxB (G9X62_10780).
6. Lipid A disaccharide => 2,3,2'3'-Tetrakis(3-hydroxytetradecanoyl)-D-glucosaminyl-1,6-beta-D-glucosamine 1,4'-bisphosphate. ATP + Lipid A disaccharide <=> ADP + 2,3,2'3'-Tetrakis(3-hydroxytetradecanoyl)-D-glucosaminyl-1,6-beta-D-glucosamine 1,4'-bisphosphate (R04657, EC 2.7.1.130). Catalysed by tetraacyldisaccharide 4'-kinase: lpxK (G9X62_00290).
7. 2,3,2'3'-Tetrakis(3-hydroxytetradecanoyl)-D-glucosaminyl-1,6-beta-D-glucosamine 1,4'-bisphosphate => 3-Deoxy-D-manno-octulosonyl-lipid IV(A). 2,3,2'3'-Tetrakis(3-hydroxytetradecanoyl)-D-glucosaminyl-1,6-beta-D-glucosamine 1,4'-bisphosphate + CMP-3-deoxy-D-manno-octulosonate <=> 3-Deoxy-D-manno-octulosonyl-lipid IV(A) + CMP (R04658, EC 2.4.99.12). Catalysed by 3-deoxy-D-manno-octulosonic-acid transferase: G9X62_00820.
8. 3-Deoxy-D-manno-octulosonyl-lipid IV(A) => KDO2-lipid IVA. 3-Deoxy-D-manno-octulosonyl-lipid IV(A) + CMP-3-deoxy-D-manno-octulosonate <=> KDO2-lipid IVA + CMP (R05074, EC 2.4.99.13). Catalysed by 3-deoxy-D-manno-octulosonic-acid transferase: G9X62_00820.
9. KDO2-lipid IVA => Lauroyl-KDO2-lipid IV(A). Reaction R05146. No gene is listed for this step.
10. Lauroyl-KDO2-lipid IV(A) => KDO2-lipid A. Reaction R05075. No gene is listed for this step.

Further reactions
* D-Arabinose 5-phosphate => 3-Deoxy-D-manno-octulosonate 8-phosphate. 3-Deoxy-D-manno-octulosonate 8-phosphate + Orthophosphate <=> Phosphoenolpyruvate + D-Arabinose 5-phosphate + H2O (R03254, EC 2.5.1.55). Catalysed by 2-dehydro-3-deoxyphosphooctonate aldolase (KDO 8-P synthase): kdsA (G9X62_03575).
* 3-Deoxy-D-manno-octulosonate 8-phosphate => 3-Deoxy-D-manno-octulosonate. 3-Deoxy-D-manno-octulosonate 8-phosphate + H2O <=> 3-Deoxy-D-manno-octulosonate + Orthophosphate (R03350, EC 3.1.3.45). Catalysed by 3-deoxy-D-manno-octulosonate 8-phosphate phosphatase (KDO 8-P phosphatase): G9X62_05020.
* 3-Deoxy-D-manno-octulosonate => CMP-3-deoxy-D-manno-octulosonate. CTP + 3-Deoxy-D-manno-octulosonate <=> Diphosphate + CMP-3-deoxy-D-manno-octulosonate (R03351, EC 2.7.7.38). Catalysed by 3-deoxy-manno-octulosonate cytidylyltransferase (CMP-KDO synthetase): kdsB (G9X62_09120).
* Sedoheptulose 7-phosphate <=> D-glycero-beta-D-manno-Heptose 7-phosphate (R05645, EC 5.3.1.28). Catalysed by D-sedoheptulose 7-phosphate isomerase: G9X62_06375, lpcA (G9X62_02310).
* D-glycero-beta-D-manno-Heptose 7-phosphate => D-glycero-beta-D-manno-Heptose 1,7-bisphosphate. ATP + D-glycero-beta-D-manno-Heptose 7-phosphate <=> ADP + D-glycero-beta-D-manno-Heptose 1,7-bisphosphate (R05646, EC 2.7.1.167). Catalysed by D-beta-D-heptose 7-phosphate kinase / D-beta-D-heptose 1-phosphate adenosyltransferase: rfaE1 (G9X62_06370).
* D-glycero-beta-D-manno-Heptose 1-phosphate => ADP-D-glycero-beta-D-manno-heptose. ATP + D-glycero-beta-D-manno-Heptose 1-phosphate <=> Diphosphate + ADP-D-glycero-beta-D-manno-heptose (R05644, EC 2.7.7.70). Catalysed by D-beta-D-heptose 7-phosphate kinase / D-beta-D-heptose 1-phosphate adenosyltransferase: rfaE1; D-glycero-beta-D-manno-heptose 1-phosphate adenylyltransferase: rfaE2 (G9X62_03525).
* ADP-D-glycero-beta-D-manno-heptose <=> ADP-L-glycero-beta-D-manno-heptose (R05176, EC 5.1.3.20). Catalysed by ADP-L-glycero-D-manno-heptose 6-epimerase: rfaD (G9X62_06365), rfaD (G9X62_10770).
* Sedoheptulose 7-phosphate <=> D-glycero-alpha-D-manno-Heptose 7-phosphate (R09769, EC 5.3.1.28). Catalysed by D-sedoheptulose 7-phosphate isomerase: G9X62_06375, lpcA.
* D-Arabinose 5-phosphate <=> D-Ribulose 5-phosphate (R01530, EC 5.3.1.13). Catalysed by arabinose-5-phosphate isomerase: G9X62_04340.
* 3-Deoxy-D-manno-octulosonyl-lipid IV(A) + CMP-3-deoxy-D-manno-octulosonate <=> Di[3-deoxy-D-manno-octulosonyl]-lipid IV(A) + CMP (R06285, EC 2.4.99.13). Catalysed by 3-deoxy-D-manno-octulosonic-acid transferase: G9X62_00820.
